# Amino acid metabolism > biosynthesis > serine family > non-photorespiratory serine > phosphoglycerate dehydrogenase

Organism: Capsicum annuum
Source: MapMan bin assignment (PLAZA 5.0)

Genes assigned to this bin (3):
- CAN.G126.47
- CAN.G216.7
- CAN.G790.40

Identifier: 4.1.4.1.1
Parent bin: Amino acid metabolism > biosynthesis > serine family > non-photorespiratory serine
